Organism: Oryza sativa Japonica Group
Source: MapMan bin assignment (MapMan store resource 541)

Genes assigned to this bin (1):
- LOC4345098 (glutamyl-tRNA reductase-binding protein, chloroplastic)

MapMan bin: Coenzyme metabolism > tetrapyrrole biosynthesis > 5-aminolevulinic acid formation > glutamyl-tRNA reductase activity > regulatory factor (GluTRBP)
Identifier: 7.12.1.2.3
Parent bin: Coenzyme metabolism > tetrapyrrole biosynthesis > 5-aminolevulinic acid formation > glutamyl-tRNA reductase activity
